1-deoxy-D-xylulose 5-phosphate biosynthesis in Niastella populi

Class: Metabolic intermediate biosynthesis. Proteins placed by automatic annotation (unreviewed entries).

Sub-pathway: 1-deoxy-D-xylulose 5-phosphate from D-glyceraldehyde 3-phosphate and pyruvate
Step 1 of 1: 1-deoxy-D-xylulose-5-phosphate synthase (EC 2.2.1.7). Genes: dxs (A4R26_03845, A0A1V9FK45)
  D-glyceraldehyde 3-phosphate + pyruvate + H(+) = 1-deoxy-D-xylulose 5-phosphate + CO2 [RHEA:12605]
